Glycolate biosynthesis in Pseudomonas spelaei

Class: Organic acid metabolism. Proteins placed by automatic annotation (unreviewed entries).

Sub-pathway: glycolate from 2-phosphoglycolate
Step 1 of 1: phosphoglycolate phosphatase (EC 3.1.3.18). Genes: GNF76_17770 (A0A6I3WG33)
  2-phosphoglycolate + H2O = glycolate + phosphate [RHEA:14369]
